Protein modification > phosphorylation > STE protein kinase superfamily > protein kinase (MAPKK)
Glycine max, MapMan bin assignment (PLAZA 5.0)

Identifier: 18.4.2.1
Parent bin: Protein modification > phosphorylation > STE protein kinase superfamily

Genes assigned to this bin (12):
MKK4, LOC100786284, LOC100778369, LOC100818488, MAPKK2, LOC100789241, LOC100784935, LOC100820176, LOC100792457, LOC100804100, LOC100789734, LOC100817973
